Membrane Metabolism in Micromonospora krabiensis DSM 45344
Subsystem of EMBL GEMs Micromonospora krabiensis DSM 45344, a genome-scale metabolic model of Micromonospora krabiensis DSM 45344. It holds 9 reactions and 2 genes.
The model file names no subsystems; reactions are grouped by the subsystem or pathway that their identifiers have in BiGG, VMH, KEGG or MetaCyc, so a group may be only a fragment of its pathway.

1. FASm220
   3 H+ + (S)-Methylmalonyl-CoA + 2 NADPH + Arachidic acid -> CO2 + CoA + H2O + 2 NADP+ + Methyl behenic acid  (cytosol)
   Genes: WP_091587321.1

2. FASm240
   3 H+ + (S)-Methylmalonyl-CoA + 2 NADPH + Methyl behenic acid -> CO2 + CoA + H2O + 2 NADP+ + Dimethyl lignoceric acid  (cytosol)
   Genes: WP_091587321.1

3. FASm260
   3 H+ + (S)-Methylmalonyl-CoA + 2 NADPH + Dimethyl lignoceric acid -> CO2 + CoA + H2O + 2 NADP+ + Tri-methyl hexacosanoate  (cytosol)
   Genes: WP_091587321.1

4. FASm280
   3 H+ + (S)-Methylmalonyl-CoA + 2 NADPH + Tri-methyl hexacosanoate -> CO2 + CoA + H2O + 2 NADP+ + Tetra-methyl octacosanoate  (cytosol)
   Genes: WP_091587321.1

5. PDIMAS
   2 H+ + 2 Tetra-methyl octacosanoate + Phthiocerol A -> 2 H2O + Phthiocerol dimycocerosate A (Mtb)  (cytosol)

6. PREPTHS
   14 H+ + 2 Malonyl-CoA + 2 (S)-Methylmalonyl-CoA + 10 NADPH + Eicosanoyl-ACP (n-C20:0) -> 2 CO2 + 4 CoA + 5 H2O + 10 NADP+ + Phthiocerol precursor bound ACP  (cytosol)

7. PREPHACPH
   H2O + Phthiocerol precursor bound ACP -> Acyl carrier protein + H+ + Phthiocerol precursor  (cytosol)
   Genes: WP_091589550.1

8. PHTHDLS
   H+ + Phthiocerol precursor -> CO2 + Phthiodolone  (cytosol)

9. PHTHS
   S-Adenosyl-L-methionine + NADPH + Phthiodolone -> S-Adenosyl-L-homocysteine + NADP+ + Phthiocerol A  (cytosol)